EMBL GEMs Jannaschia pohangensis DSM 19073: Pyrimidine catabolism
Organism: Jannaschia pohangensis DSM 19073
3 reactions and 2 genes.
The model file names no subsystems; reactions are grouped by the subsystem or pathway that their identifiers have in BiGG, VMH, KEGG or MetaCyc, so a group may be only a fragment of its pathway.

1. Dihydropyrimidinase (5,6-dihydrouracil) (DHPM1), EC 3.5.2.2
   5,6-dihydrouracil + H2O => H+ + N-Carbamoyl-beta-alanine  (cytosol)

2. B-ureidopropionase (UPPN), EC 3.5.1.6
   2 H+ + H2O + N-Carbamoyl-beta-alanine => Beta-Alanine + CO2 + Ammonium  (cytosol)
   Genes: WP_092778141.1

3. Dihydrouracil dehydrogenase (NADP) (DURAD), EC 1.3.1.2
   5,6-dihydrouracil + NADP+ <=> H+ + NADPH + Uracil  (cytosol)
   Genes: WP_092778133.1

Genes: WP_092778133.1, WP_092778141.1